Organism: Selaginella moellendorffii
Source: MapMan bin assignment (PLAZA 5.0)

Genes assigned to this bin (22):
SMO234G0048, SMO351G0095, SMO270G0023, SMO137G0309, SMO348G0089, SMO347G0534, SMO165G0118, SMO203G0114, SMO266G0056, SMO266G0027, SMO364G0452, SMO365G0026, SMO143G0281, SMO166G0071, SMO111G0227, SMO115G0312, SMO137G0167, SMO200G0018, SMO367G0543, SMO145G0045, SMO171G0021, SMO356G0109

MapMan bin: Protein modification > protein folding > protein folding catalyst (FKBP)
Identifier: 18.13.2
Parent bin: Protein modification > protein folding
